# Protein homeostasis > ubiquitin-proteasome system > ubiquitin-fold protein conjugation > Cullin-based ubiquitylation complexes > SKP1-CUL1-FBX (SCF) E3 ubiquitin ligase complexes > F-BOX substrate adaptor activities

Organism: Punica granatum
Source: MapMan bin assignment (PLAZA 5.0)

Protein homeostasis > ubiquitin-proteasome system > ubiquitin-fold protein conjugation > Cullin-based ubiquitylation complexes > SKP1-CUL1-FBX (SCF) E3 ubiquitin ligase complexes > F-BOX substrate adaptor activities > substrate adaptor (UFO) (1):
PGR042G0935

Protein homeostasis > ubiquitin-proteasome system > ubiquitin-fold protein conjugation > Cullin-based ubiquitylation complexes > SKP1-CUL1-FBX (SCF) E3 ubiquitin ligase complexes > F-BOX substrate adaptor activities > substrate adaptor (EDL) (2):
- PGR004G1793
- PGR119G0593

Protein homeostasis > ubiquitin-proteasome system > ubiquitin-fold protein conjugation > Cullin-based ubiquitylation complexes > SKP1-CUL1-FBX (SCF) E3 ubiquitin ligase complexes > F-BOX substrate adaptor activities > substrate adaptor (FBX) (59):
PGR004G0173, PGR004G0231, PGR004G1403, PGR004G1747, PGR004G1883, PGR004G1919, PGR004G2079, PGR004G2543, PGR031G0299, PGR031G0318, PGR031G0703, PGR031G1488, PGR031G1663, PGR031G2441, PGR031G3449, PGR031G3482, PGR031G3684, PGR031G3892, PGR031G3905, PGR042G0166, PGR042G0198, PGR042G0461, PGR042G1480, PGR042G1914, PGR042G2047,
PGR042G2198, PGR042G2235, PGR044G0217, PGR044G0892, PGR044G1646, PGR083G0217, PGR083G0249, PGR083G0510, PGR083G0885, PGR083G1582, PGR083G1858, PGR083G2034, PGR083G2787, PGR102G0223, PGR102G1053, PGR102G1148, PGR102G1201, PGR102G1638, PGR102G1733, PGR102G1754, PGR102G1861, PGR102G1862, PGR119G0755, PGR119G1275, PGR119G2044,
PGR119G2181, PGR142G0099, PGR142G0506, PGR142G0751, PGR142G2310, PGR142G2418, PGR142G2767, PGR142G3303, PGR142G3937

Protein homeostasis > ubiquitin-proteasome system > ubiquitin-fold protein conjugation > Cullin-based ubiquitylation complexes > SKP1-CUL1-FBX (SCF) E3 ubiquitin ligase complexes > F-BOX substrate adaptor activities > substrate adaptor (RAE-like) (2):
- PGR083G1730
- PGR004G0027

Identifier: 19.2.2.8.1.4
Parent bin: Protein homeostasis > ubiquitin-proteasome system > ubiquitin-fold protein conjugation > Cullin-based ubiquitylation complexes > SKP1-CUL1-FBX (SCF) E3 ubiquitin ligase complexes
Child terms with annotated genes: Protein homeostasis > ubiquitin-proteasome system > ubiquitin-fold protein conjugation > Cullin-based ubiquitylation complexes > SKP1-CUL1-FBX (SCF) E3 ubiquitin ligase complexes > F-BOX substrate adaptor activities > substrate adaptor (UFO) (1); Protein homeostasis > ubiquitin-proteasome system > ubiquitin-fold protein conjugation > Cullin-based ubiquitylation complexes > SKP1-CUL1-FBX (SCF) E3 ubiquitin ligase complexes > F-BOX substrate adaptor activities > substrate adaptor (EDL) (2); Protein homeostasis > ubiquitin-proteasome system > ubiquitin-fold protein conjugation > Cullin-based ubiquitylation complexes > SKP1-CUL1-FBX (SCF) E3 ubiquitin ligase complexes > F-BOX substrate adaptor activities > substrate adaptor (FBX) (59); Protein homeostasis > ubiquitin-proteasome system > ubiquitin-fold protein conjugation > Cullin-based ubiquitylation complexes > SKP1-CUL1-FBX (SCF) E3 ubiquitin ligase complexes > F-BOX substrate adaptor activities > substrate adaptor (RAE-like) (2)
